Organism: Cyprinus carpio carpio. Proteins placed by automatic annotation (unreviewed entries).

Sub-pathway: D-ribose 5-phosphate from beta-D-ribopyranose
Step 2 of 2: ribokinase (EC 2.7.1.15). Genes: RBKS (A0A8C1BPU2)
  D-ribose + ATP = D-ribose 5-phosphate + ADP + H(+) [RHEA:13697]

Pathway: D-ribose degradation (carbohydrate metabolism) in Cyprinus carpio carpio.
